MapMan bin: RNA processing > RNA homeostasis > NGD No-Go Decay > DOM34-HBS1 aberrant mRNA detection complex > GTPase component HBS1/SPL33/SKI7
Species: Glycine max
Database: MapMan bin assignment (MapMan store resource 533)
Identifier: 16.4.7.1.2
Parent bin: RNA processing > RNA homeostasis > NGD No-Go Decay > DOM34-HBS1 aberrant mRNA detection complex

Genes assigned to this bin (2):
- LOC100798594 (HBS1-like protein)
- LOC100801724 (elongation factor 1-alpha)
